Carbohydrate-active enzymes of one genome, by CAZy family (locus or protein name [GenBank protein]).
Glycoside Hydrolases (GH) in 55 proteins; GlycosylTransferases (GT) in 46 proteins; Carbohydrate Esterases (CE) in 6 proteins; Carbohydrate-Binding Modules (CBM) in 8 proteins

GH1 (2): C9E64_05000 [QCL63392.1]; C9E64_06055 [QCL67661.1]
GH2 (2): C9E64_22720 (LacZ) [QCL66498.1]; C9E64_03980 [QCL63220.1]
GH3 (2): C9E64_17360 [QCL65559.1]; C9E64_09135 [QCL64143.1]
GH4 (3): C9E64_12660 [QCL64741.1]; C9E64_00320 [QCL62557.1]; C9E64_26820 [QCL67226.1]
GH8 (1): C9E64_01470 [QCL62766.1]
GH13 (5): C9E64_11450 [QCL64526.1]; C9E64_15330 (fragment) [QCL65202.1]; C9E64_26150 (TreC) [QCL67107.1]; C9E64_15335 (fragment) [QCL65203.1]; C9E64_01210 [QCL62721.1]
GH23 (4): C9E64_06895 [QCL63727.1]; C9E64_16310 [QCL65370.1]; C9E64_04630 [QCL63326.1]; C9E64_25390 [QCL66979.1]
GH23+CBM50+CBM50 (1): C9E64_23905 [QCL66709.1]
GH24 (11): C9E64_13680 [QCL64921.1]; C9E64_18890 [QCL65821.1]; C9E64_10410 [QCL64365.1]; C9E64_17105 [QCL65513.1]; C9E64_06495 (fragment) [QCL63659.1]; C9E64_24375 [QCL66792.1]; C9E64_11045 [QCL64456.1]; C9E64_20345 [QCL66080.1]; C9E64_09380 [QCL64184.1]; C9E64_14100 [QCL64986.1]; C9E64_15820 [QCL65291.1]
GH25 (1): C9E64_09680 [QCL64238.1]
GH31 (2): C9E64_00780 [QCL62640.1]; C9E64_28335 [QCL67495.1]
GH32 (1): C9E64_07905 [QCL63913.1]
GH37 (1): C9E64_01540 (TreF) [QCL62778.1]
GH63 (1): C9E64_03960 [QCL63216.1]
GH65 (1): C9E64_15295 [QCL65196.1]
GH73 (1): C9E64_17495 (FlgJ) [QCL65586.1]
GH77 (1): C9E64_02295 [QCL62920.1]
GH102 (1): C9E64_05555 [QCL63488.1]
GH103 (1): C9E64_06130 [QCL63595.1]
GH104 (2): C9E64_23470 [QCL66633.1]; C9E64_16665 [QCL65433.1]
GH127 (1): C9E64_01180 [QCL62715.1]
GH186 (2): C9E64_17660 (MdoG) [QCL67774.1]; C9E64_14960 (MdoD) [QCL65138.1]
GHnc (4): C9E64_05330 [QCL63449.1]; C9E64_01215 [QCL62722.1]; C9E64_00560 (EtgA) [QCL62601.1]; C9E64_17415 [QCL65570.1]
GT1 (1): C9E64_17895 [QCL65651.1]
GT2 (10): C9E64_01460 (BcsA) [QCL62764.1]; C9E64_08450 [QCL64016.1]; C9E64_09990 [QCL64296.1]; C9E64_09915 [QCL64281.1]; C9E64_17655 [QCL65616.1]; C9E64_00980 [QCL62678.1]; C9E64_09895 [QCL64277.1]; C9E64_01920 [QCL62848.1]; C9E64_18445 (PgaC) [QCL65740.1]; C9E64_10000 [QCL64298.1]
GT4 (6): C9E64_09940 (WcaI) [QCL64286.1]; C9E64_09970 (WcaL) [QCL64292.1]; C9E64_00915 [QCL62665.1]; C9E64_29210 [QCL67905.1]; C9E64_00940 [QCL62670.1]; C9E64_10015 [QCL64300.1]
GT5 (1): C9E64_02215 [QCL62905.1]
GT8 (2): C9E64_00935 [QCL62669.1]; C9E64_00925 [QCL62667.1]
GT9 (3): C9E64_00955 [QCL62673.1]; C9E64_00950 [QCL62672.1]; C9E64_00910 [QCL62664.1]
GT19 (1): C9E64_24055 [QCL66732.1]
GT20 (1): C9E64_11770 [QCL64578.1]
GT26 (1): C9E64_28785 [QCL67569.1]
GT28 (1): C9E64_24840 (MurG) [QCL66878.1]
GT30 (1): C9E64_00905 [QCL62663.1]
GT35 (2): C9E64_02220 [QCL62906.1]; C9E64_02290 [QCL62919.1]
GT44 (2): C9E64_04515 (fragment) [QCL63312.1]; C9E64_29610 (ToxB) [QCL67965.1]
GT51 (4): C9E64_07105 [QCL63769.1]; C9E64_02415 [QCL62942.1]; C9E64_03285 [QCL63097.1]; C9E64_24225 (MrcB) [QCL66764.1]
GT56 (1): C9E64_28795 [QCL67571.1]
GT83 (1): C9E64_08435 [QCL64013.1]
GT119 (2): C9E64_21210 [QCL66222.1]; C9E64_24845 [QCL66879.1]
GT120 (1): C9E64_28790 [QCL67570.1]
GT121 (1): C9E64_00945 [QCL62671.1]
GTnc (4): C9E64_21625 (NfrB) [QCL66299.1]; C9E64_09905 (WcaC) [QCL64279.1]; C9E64_20215 (NleB) [QCL66059.1]; C9E64_04530 [QCL63314.1]
CE4+GH153 (1): C9E64_18440 [QCL65739.1]
CE8 (1): C9E64_20465 [QCL66097.1]
CE9 (2): C9E64_21010 [QCL66194.1]; C9E64_03665 (NagA) [QCL63165.1]
CE11 (1): C9E64_24810 (LpxC) [QCL66872.1]
CEnc (1): C9E64_25860 [QCL67855.1]
CBM34+GH13 (1): C9E64_22410 [QCL66442.1]
CBM48+GH13 (2): C9E64_02205 [QCL62903.1]; C9E64_02200 [QCL62902.1]
CBM50 (4): C9E64_05935 [QCL63561.1]; C9E64_11970 [QCL64615.1]; C9E64_05190 [QCL63427.1]; C9E64_06325 [QCL63629.1]

The entry described above is Escherichia coli 140.